A KEGG organism pathway
Organism: Pogoniulus pusillus (red-fronted tinkerbird) (Eukaryotes > Animals > Birds > other Telluraves)
Derived from the reference map by orthology, which does not show that the pathway is active here.
Only part of this genome's gene assignments is listed here.

[Reaction sequence 1]
Step 1: N-Acylsphingosine => Galactosylceramide. UDP-alpha-D-galactose + N-Acylsphingosine <=> UDP + Galactosylceramide (R01500, EC 2.4.1.47). Catalysed by ceramide galactosyltransferase: 135176503, UGT8 (135178705).
Step 2: Galactosylceramide => Sulfatide. 3'-Phosphoadenylyl sulfate + Galactosylceramide <=> Adenosine 3',5'-bisphosphate + Sulfatide (R04017, EC 2.8.2.11). Catalysed by galactosylceramide sulfotransferase: GAL3ST1 (135188845).
Step 3: New starting compound: 1-Alkyl-2-acylglycerol => Galactosyl-1-alkyl-2-acylglycerol. 1-Alkyl-2-acylglycerol + UDP-alpha-D-galactose <=> Galactosyl-1-alkyl-2-acylglycerol + UDP (R10804, EC 2.4.1.47). Catalysed by ceramide galactosyltransferase: 135176503, UGT8.
Step 4: Galactosyl-1-alkyl-2-acylglycerol => Seminolipid. 3'-Phosphoadenylyl sulfate + Galactosyl-1-alkyl-2-acylglycerol <=> Adenosine 3',5'-bisphosphate + Seminolipid (R10805, EC 2.8.2.11). Catalysed by galactosylceramide sulfotransferase: GAL3ST1.

[Further reactions]
* 1-(1-Alkenyl)-sn-glycero-3-phosphocholine => sn-Glycero-3-phosphocholine. 1-(1-Alkenyl)-sn-glycero-3-phosphocholine + H2O <=> Aldehyde + sn-Glycero-3-phosphocholine (R02745, EC 3.3.2.2). Catalysed by alkenylglycerophosphocholine hydrolase: TMEM86A (135185966).
* sn-Glycero-3-phosphoethanolamine => 1-(1-Alkenyl)-sn-glycero-3-phosphoethanolamine. 1-(1-Alkenyl)-sn-glycero-3-phosphoethanolamine + H2O <=> Aldehyde + sn-Glycero-3-phosphoethanolamine (R03415, EC 3.3.2.2). Catalysed by alkenylglycerophosphocholine hydrolase: TMEM86A.
* O-1-Alk-1-enyl-2-acyl-sn-glycero-3-phosphoethanolamine => 1-(1-Alkenyl)-sn-glycero-3-phosphoethanolamine. O-1-Alk-1-enyl-2-acyl-sn-glycero-3-phosphoethanolamine + H2O <=> 1-(1-Alkenyl)-sn-glycero-3-phosphoethanolamine + Carboxylate (R07379, EC 3.1.1.4). Catalysed by secretory phospholipase A2: 135175657, PLA2G12B (135176198), PLA2G12A (135178035), PLA2G10 (135180514), PROCA1 (135187383), PLA2G1B (135188656), PLA2G3 (135188963), 135190445, 135190446, 135190447, 135190624; phospholipase B1, membrane-associated: PLB1 (135183398); cytosolic phospholipase A2: 135176854, 135176867, 135176873, 135176885, PLA2G4A (135177687), PLA2G4F (135180700); calcium-independent phospholipase A2: PLA2G6 (135181841).
* 1-(1-Alkenyl)-sn-glycero-3-phosphoethanolamine => 1-(1-Alkenyl)-sn-glycerol. 1-(1-Alkenyl)-sn-glycero-3-phosphoethanolamine + H2O <=> 1-(1-Alkenyl)-sn-glycerol + Ethanolamine phosphate (R07380, EC 3.1.4.-). Catalysed by ectonucleotide pyrophosphatase/phosphodiesterase family member 6: ENPP6 (135178240).
* 1-(1-Alkenyl)-sn-glycero-3-phosphoethanolamine => 1-(1-Alkenyl)-sn-glycero-3-phosphate. 1-(1-Alkenyl)-sn-glycero-3-phosphoethanolamine + H2O <=> 1-(1-Alkenyl)-sn-glycero-3-phosphate + Ethanolamine (R07388, EC 3.1.4.39). Catalysed by ectonucleotide pyrophosphatase/phosphodiesterase family member 2: ENPP2 (135181215); lysophospholipase D: GDPD1 (135187705).
* O-1-Alk-1-enyl-2-acyl-sn-glycero-3-phosphoethanolamine <=> 1-Alkenyl-2-acylglycerol. O-1-Alk-1-enyl-2-acyl-sn-glycero-3-phosphoethanolamine + CMP <=> 1-Alkenyl-2-acylglycerol + CDP-ethanolamine (R07384, EC 2.7.8.1). Catalysed by ethanolaminephosphotransferase: SELENOI (135176994), 135189911; choline/ethanolamine phosphotransferase: CEPT1 (135191553).
* O-1-Alk-1-enyl-2-acyl-sn-glycero-3-phosphoethanolamine => 2-Acyl-1-(1-alkenyl)-sn-glycero-3-phosphate. O-1-Alk-1-enyl-2-acyl-sn-glycero-3-phosphoethanolamine + H2O <=> 2-Acyl-1-(1-alkenyl)-sn-glycero-3-phosphate + Ethanolamine (R07385, EC 3.1.4.4). Catalysed by phospholipase D1/2: PLD1 (135186807); phospholipase D3/4: PLD4 (135180461).
* 1-Alkyl-2-acetyl-sn-glycerol => 2-Acetyl-1-alkyl-sn-glycero-3-phosphocholine. CDP-choline + 1-Alkyl-2-acetyl-sn-glycerol <=> CMP + 2-Acetyl-1-alkyl-sn-glycero-3-phosphocholine (R04321, EC 2.7.8.2). Catalysed by diacylglycerol cholinephosphotransferase: CHPT1 (135181936); choline/ethanolamine phosphotransferase: CEPT1.
* 2-Acetyl-1-alkyl-sn-glycero-3-phosphocholine => 1-Organyl-2-lyso-sn-glycero-3-phosphocholine. 2-Acetyl-1-alkyl-sn-glycero-3-phosphocholine + H2O <=> 1-Organyl-2-lyso-sn-glycero-3-phosphocholine + Acetate (R04452, EC 3.1.1.47). Catalysed by platelet-activating factor acetylhydrolase: PLA2G7 (135176630), PAFAH2 (135190751); platelet-activating factor acetylhydrolase IB subunit alpha: PAFAH1B1 (135187274); platelet-activating factor acetylhydrolase IB subunit beta/gamma: PAFAH1B2 (135191063).
* 1-Organyl-2-lyso-sn-glycero-3-phosphocholine => 2-Acetyl-1-alkyl-sn-glycero-3-phosphocholine. Acetyl-CoA + 1-Organyl-2-lyso-sn-glycero-3-phosphocholine <=> CoA + 2-Acetyl-1-alkyl-sn-glycero-3-phosphocholine (R03437, EC 2.3.1.67). Catalysed by lysophosphatidylcholine acyltransferase / lyso-PAF acetyltransferase: LPCAT1 (135178799), LPCAT2 (135184538).
* 1-Organyl-2-lyso-sn-glycero-3-phosphocholine => 1-Radyl-2-acyl-sn-glycero-3-phosphocholine. Acyl-CoA + 1-Organyl-2-lyso-sn-glycero-3-phosphocholine <=> CoA + 1-Radyl-2-acyl-sn-glycero-3-phosphocholine (R03438, EC 2.3.1.23). Catalysed by lysophosphatidylcholine acyltransferase / lyso-PAF acetyltransferase: LPCAT1, LPCAT2.
* 1-Radyl-2-acyl-sn-glycero-3-phosphocholine => 1-Organyl-2-lyso-sn-glycero-3-phosphocholine. 1-Radyl-2-acyl-sn-glycero-3-phosphocholine + H2O <=> 1-Organyl-2-lyso-sn-glycero-3-phosphocholine + Carboxylate (R07387, EC 3.1.1.4). Catalysed by secretory phospholipase A2: 135175657, PLA2G12B, PLA2G12A, PLA2G10, PROCA1, PLA2G1B, PLA2G3, 135190445, 135190446, 135190447, 135190624; phospholipase B1, membrane-associated: PLB1; cytosolic phospholipase A2: 135176854, 135176867, 135176873, 135176885, PLA2G4A, PLA2G4F; calcium-independent phospholipase A2: PLA2G6.
* 2-Acyl-1-alkyl-sn-glycero-3-phosphate => 1-Alkyl-2-acylglycerol. 2-Acyl-1-alkyl-sn-glycero-3-phosphate + H2O <=> 1-Alkyl-2-acylglycerol + Orthophosphate (R04162, EC 3.1.3.4). Catalysed by phospholipid phosphatase: PLPP1 (135173650), PLPP3 (135177252), PLPP2 (135192117).
* 1-Alkyl-2-acylglycerol => 1-Alkyl-2-acylglycerophosphoethanolamine. CDP-ethanolamine + 1-Alkyl-2-acylglycerol <=> CMP + 1-Alkyl-2-acylglycerophosphoethanolamine (R06364, EC 2.7.8.1). Catalysed by ethanolaminephosphotransferase: SELENOI, 135189911; choline/ethanolamine phosphotransferase: CEPT1.
* 1-Alkyl-2-acylglycerophosphoethanolamine => O-1-Alk-1-enyl-2-acyl-sn-glycero-3-phosphoethanolamine. 1-Alkyl-2-acylglycerophosphoethanolamine + 2 Ferrocytochrome b5 + Oxygen + 2 H+ <=> O-1-Alk-1-enyl-2-acyl-sn-glycero-3-phosphoethanolamine + 2 Ferricytochrome b5 + 2 H2O (R04571, EC 1.14.19.77). Catalysed by plasmanylethanolamine desaturase: PEDS1 (135188427).
* 1-Alkyl-2-acylglycerol => 1-Radyl-2-acyl-sn-glycero-3-phosphocholine. 1-Alkyl-2-acylglycerol + CDP-choline <=> 1-Radyl-2-acyl-sn-glycero-3-phosphocholine + CMP (R07389, EC 2.7.8.2). Catalysed by diacylglycerol cholinephosphotransferase: CHPT1; choline/ethanolamine phosphotransferase: CEPT1.
* Acylglycerone phosphate => O-Alkylglycerone phosphate. Acylglycerone phosphate + Long-chain alcohol <=> O-Alkylglycerone phosphate + Long-chain acid anion (R04311, EC 2.5.1.26). Catalysed by alkyldihydroxyacetonephosphate synthase: AGPS (135185392).

This pathway is Ether lipid metabolism - Pogoniulus pusillus (red-fronted tinkerbird).
KEGG pathway ppus00565
Class: Metabolism > Lipid metabolism

[Modules complete in this genome]
* Sulfoglycolipids biosynthesis, ceramide/1-alkyl-2-acylglycerol => sulfatide/seminolipid (M00067)
